Oxidative Phosphorylation in Rickettsia amblyommatis Ac37
Subsystem of EMBL GEMs Rickettsia amblyommatis Ac37, a genome-scale metabolic model of Rickettsia amblyommatis Ac37. It holds 11 reactions and 12 genes.
The model file names no subsystems; reactions are grouped by the subsystem or pathway that their identifiers have in BiGG, VMH, KEGG or MetaCyc, so a group may be only a fragment of its pathway.

reaction | equation | compartment | EC | gene rule | PMID
Calcium transport via ABC system | ATP [cytosol] + H2O [cytosol] + Calcium [extracellular space] => ADP [cytosol] + Calcium [cytosol] + H+ [cytosol] + Phosphate [cytosol] | several | 3.6.3.8 | - | -
Cytochrome oxidase bd (ubiquinol-8: 2 protons) (periplasm) | 2 H+ [cytosol] + 0.5 O2 [cytosol] + Ubiquinol-8 [cytosol] => H2O [cytosol] + Ubiquinone-8 [cytosol] + 2 H+ [periplasm] | several | - | WP_045800209.1 and WP_053350927.1 | -
Dimethyl sulfoxide reductase (Demethylmenaquinol 8) | 2-Demethylmenaquinol 8 [cytosol] + Dimethyl sulfoxide [extracellular space] => 2-Demethylmenaquinone 8 [cytosol] + Dimethyl sulfide [extracellular space] + H2O [extracellular space] | several | - | - | -
NADH dehydrogenase (ubiquinone-8 ) | H+ + NADH + Ubiquinone-8 => NAD+ + Ubiquinol-8 | cytosol | - | WP_014392418.1 | -
NAD transhydrogenase | NAD+ + NADPH => NADH + NADP+ | cytosol | 1.6.1.3 | WP_045800158.1 and WP_053350865.1 | -
Succinate dehyrdogenase | FADH2 + Ubiquinone-8 => FAD + Ubiquinol-8 | cytosol | - | - | -
NAD(P) transhydrogenase | NADH [cytosol] + NADP+ [cytosol] + 2 H+ [extracellular space] => 2 H+ [cytosol] + NAD+ [cytosol] + NADPH [cytosol] | several | 1.6.1.1 | WP_045800158.1 and WP_053350865.1 | -
NAD(P) transhydrogenase (periplasm) | NADH [cytosol] + NADP+ [cytosol] + 2 H+ [periplasm] => 2 H+ [cytosol] + NAD+ [cytosol] + NADPH [cytosol] | several | 1.6.1.1 | WP_045800158.1 and WP_053350865.1 | -
Thioredoxin reductase (NADPH) | H+ + NADPH + Oxidized thioredoxin => NADP+ + Reduced thioredoxin | cytosol | 1.8.1.9 | WP_014392236.1 or WP_014392257.1 or (WP_014391688.1 and WP_014392236.1) | -
CYO1b | 0.5 O2 + 2 Ferrocytochrome c C42H53FeN8O6S2 => H2O + 2 Ferricytochrome c | cytosol | - | WP_014392055.1 and WP_041860488.1 and WP_053350986.1 and WP_053350987.1 | -
CYO1 KT | 2 H+ [cytosol] + Ubiquinol-8 [cytosol] + 2 Ferricytochrome c [cytosol] => Ubiquinone-8 [cytosol] + 2 H+ [periplasm] + 2 Ferrocytochrome c C42H53FeN8O6S2 [cytosol] | several | - | - | -

Genes: WP_014392055.1, WP_041860488.1, WP_053350986.1, WP_053350987.1, WP_045800209.1, WP_053350927.1, WP_014392418.1, WP_045800158.1, WP_053350865.1, WP_014392236.1, WP_014392257.1, WP_014391688.1